Response to cold temperature

Organism: Coffea canephora
Source: Plant Reactome R-CCN-8879007; GO: response to cold (GO:0009409)

Inferred computationally, by protein orthology, from the curated rice pathway; names of forms and residue numbers follow that pathway's proteins.

Parent pathway: Responses to stimuli: abiotic stimuli and stresses

Steps (the source gives no order; links and order are inferred where one step's product is used by another):

Step 1. expression of ICE1 homolog
Outputs: GSCOC_T00038341001
Takes place in: nucleoplasm
Leads to: step 3, step 2

Step 2. expression of MYB15 homolog
Outputs: GSCOC_T00029726001
Takes place in: nucleoplasm
Negative regulators: GSCOC_T00038341001
Leads to: step 3

Step 3. expression of CBF1 homolog
Outputs: CBF1 homolog
Takes place in: nucleoplasm
Activators (+): GSCOC_T00038341001
Negative regulators: GSCOC_T00029726001
Where:
  CBF1 homolog = any of CBF1 homolog (GSCOC_T00020227001), Homologues of DREB1C, Homologues of CBF1 homolog, Homologues of DREB1G
  Homologues of DREB1C = any of GSCOC_T00030281001, GSCOC_T00020227001
  Homologues of CBF1 homolog = any of CBF1 homolog (GSCOC_T00030281001), CBF1 homolog (GSCOC_T00020227001)
  Homologues of DREB1G = any of DREB1G (GSCOC_T00030281001), DREB1G (GSCOC_T00020227001)
Leads to: step 4

Step 4. expression of RAP2-1 homolog
Outputs: Homologues of RAP2.1 homolog
Takes place in: nucleoplasm
Activators (+): CBF1 homolog
Where:
  Homologues of RAP2.1 homolog = any of GSCOC_T00039919001, GSCOC_T00034903001

Step 5. expression of CTB1
Outputs: GSCOC_T00024243001
Takes place in: nucleoplasm

Step 6. expression of FR6
Outputs: GSCOC_T00029204001
Takes place in: nucleoplasm

Genes (8): GSCOC_T00020227001, GSCOC_T00024243001, GSCOC_T00029204001, GSCOC_T00029726001, GSCOC_T00030281001, GSCOC_T00034903001, GSCOC_T00038341001, GSCOC_T00039919001